# Sulfur metabolism - Haliotis asinina (tropical abalone)
KEGG pathway hasi00920
Organism: Haliotis asinina (tropical abalone) (Eukaryotes > Animals > other Protostomes > Mollusks)
Derived from the reference map by orthology, which does not show that the pathway is active here.
Only part of this genome's gene assignments is listed here.
Class: Metabolism > Energy metabolism

Reactions
* Sulfate <=> Adenylyl sulfate. ATP + Sulfate <=> Diphosphate + Adenylyl sulfate (R00529, EC 2.7.7.4). Catalysed by 3'-phosphoadenosine 5'-phosphosulfate synthase: 137285260.
* Adenylyl sulfate => 3'-Phosphoadenylyl sulfate. ATP + Adenylyl sulfate <=> ADP + 3'-Phosphoadenylyl sulfate (R00509, EC 2.7.1.25). Catalysed by 3'-phosphoadenosine 5'-phosphosulfate synthase: 137285260.
* Sulfite <=> Hydrogen sulfide. Hydrogen sulfide + 3 NADP+ + 3 H2O <=> Sulfite + 3 NADPH + 3 H+ (R00858, EC 1.8.1.2). Catalysed by sulfite reductase (NADPH) flavoprotein alpha-component: 137284296.
* O-Acetyl-L-serine + Hydrogen sulfide => L-Cysteine. O-Acetyl-L-serine + Hydrogen sulfide <=> L-Cysteine + Acetate (R00897, EC 2.5.1.47). Catalysed by cysteine synthase: 137267922.
* 3'-Phosphoadenylyl sulfate => Adenylyl sulfate. 3'-Phosphoadenylyl sulfate + H2O <=> Adenylyl sulfate + Orthophosphate (R00508, EC 3.1.3.7). Catalysed by 3'(2'), 5'-bisphosphate nucleotidase: 137294877; Golgi-resident PAP phosphatase: 137290687.
* Sulfite => Sulfate. Sulfite + Oxygen + H2O <=> Sulfate + Hydrogen peroxide (R00533, EC 1.8.3.1). Catalysed by sulfite oxidase: 137290843.
* Hydrogen sulfide => S-Sulfanylglutathione. Hydrogen sulfide + Glutathione + Quinone <=> S-Sulfanylglutathione + Hydroquinone (R11929, EC 1.8.5.8). Catalysed by eukaryotic sulfide quinone oxidoreductase: 137260323.
* S-Sulfanylglutathione => Sulfite. S-Sulfanylglutathione + Oxygen + H2O <=> Glutathione + Sulfite (R08678, EC 1.13.11.18). Catalysed by sulfur dioxygenase: 137292190.
* Methanethiol => Hydrogen sulfide. Methanethiol + Oxygen + H2O <=> Hydrogen sulfide + Formaldehyde + Hydrogen peroxide (R01851, EC 1.8.3.4). Catalysed by methanethiol oxidase: 137281626.
* Thiosulfate => Sulfite. Thiosulfate + Cyanide ion <=> Sulfite + Thiocyanate (R01931, EC 2.8.1.1). Catalysed by thiosulfate/3-mercaptopyruvate sulfurtransferase: 137283775.
